Aromatic amino acid biosynthesis in Candidatus Fermentimicrarchaeum limneticum

Genome GCA_013426015.1 (Other_Archaea); 1 of 23 orthologous groups present.

- TrpB2, Predicted alternative tryptophan synthase beta-subunit (paralog of TrpB) (COG1350; EC 4.2.1.20): Sv326_0067 (QLJ52242.1, 384 aa), Sv326_0605 (QLJ52780.1, 434 aa)
  (1S,2R)-1-C-(indol-3-yl)glycerol 3-phosphate + L-serine = D-glyceraldehyde 3-phosphate + L-tryptophan + H2O
Not found in this genome: AroGA (COG2876), AroG1 (COG0722), AroG2 (COG3200), AroB (COG0337), AroD (COG0710), AroQ (COG0757), AroE (COG0169), AroK (COG0703), AroK2 (COG1685), AroA (COG0128), AroC (COG0082), PheA (COG1605), AroH (COG4401), PheA2 (COG0077), TyrA (COG0287), TrpE (COG0147), PabA (COG0512), TrpD (COG0547), TrpF (COG0135), TrpC (COG0134), TrpA (COG0159), TrpB (COG0133)
